Organism: Panicum hallii
Source: MapMan bin assignment (PLAZA 5.0)

Genes assigned to this bin (1):
- Pahal.2G051800

MapMan bin: RNA processing > organelle machinery > pre-mRNA splicing > mitochondrial RNA splicing > splicing factor (MTL1)
Identifier: 16.11.4.2.5
Parent bin: RNA processing > organelle machinery > pre-mRNA splicing > mitochondrial RNA splicing
